Ergothioneine biosynthesis in Mycobacterium scrofulaceum

Class: Amino-acid biosynthesis. Proteins placed by automatic annotation (unreviewed entries).

Member: glutamate--cysteine ligase (EC 6.3.2.2). Genes: egtA (BST44_08035, A0A1X0KH99)
  L-cysteine + L-glutamate + ATP = gamma-L-glutamyl-L-cysteine + ADP + phosphate + H(+) [RHEA:13285]
Member: L-histidine N(alpha)-methyltransferase (EC 2.1.1.44). Genes: egtD (BST44_08050, A0A1X0KH97)
  L-histidine + 3 S-adenosyl-L-methionine = hercynine + 3 S-adenosyl-L-homocysteine + 3 H(+) [RHEA:38471]
Member: gamma-glutamyl hercynylcysteine S-oxide synthase (EC 1.14.99.50). Genes: egtB (BST44_08040, A0A1X0KHF5)
  gamma-L-glutamyl-L-cysteine + hercynine + O2 = gamma-L-glutamyl-hercynylcysteine S-oxide + H2O [RHEA:42672]
Member: gamma-glutamyl hercynylcysteine S-oxide hydrolase (EC 3.5.1.118). Genes: egtC (BST44_08045, A0A1X0KHD4)
  gamma-L-glutamyl-hercynylcysteine S-oxide + H2O = S-(hercyn-2-yl)-L-cysteine S-oxide + L-glutamate [RHEA:42684]
Member: hercynylcysteine S-oxide lyase (EC 4.4.1.36). Genes: egtE (BST44_08055, A0A1X0KI52)
  S-(hercyn-2-yl)-L-cysteine S-oxide + AH2 + H(+) = ergothioneine + pyruvate + A + NH4(+) [RHEA:42688]
